Organism: Martinezella lusitana. Proteins placed by automatic annotation (unreviewed entries).

Other members. Genes: GA0061101_12862 (A0A1C3X9Q7), GA0061101_1529 (A0A1C3XK21), GA0061101_15210 (A0A1C3XKY1), GGD46_006440 (A0A7X0MFT0), GGD46_006407 (A0A7X0MG30), GGD46_006439 (A0A7X0MHG5)

Pathway: Fe-Mo cofactor biosynthesis (cofactor biosynthesis) in Martinezella lusitana.
